A KEGG organism pathway
Organism: Candidatus Liberibacter africanus (Prokaryotes > Bacteria > Alphaproteobacteria > Liberibacter)
Projected from a reference pathway through KEGG orthologs, so not all of it need apply to this organism.

[Reaction sequence 1]
1) D-Glucose 1-phosphate => dTDP-glucose. dTTP + D-Glucose 1-phosphate <=> Diphosphate + dTDP-glucose (R02328, EC 2.7.7.24). Catalysed by glucose-1-phosphate thymidylyltransferase: G293_04200.
2) dTDP-glucose => dTDP-4-oxo-6-deoxy-D-glucose. dTDP-glucose <=> dTDP-4-oxo-6-deoxy-D-glucose + H2O (R06513, EC 4.2.1.46). Catalysed by dTDP-glucose 4,6-dehydratase: G293_04190.
3) dTDP-4-oxo-6-deoxy-D-glucose <=> dTDP-4-dehydro-beta-L-rhamnose (R06514, EC 5.1.3.13). Catalysed by dTDP-4-dehydrorhamnose 3,5-epimerase: G293_04185.
4) dTDP-4-dehydro-beta-L-rhamnose => dTDP-L-rhamnose. dTDP-L-rhamnose + NADP+ <=> dTDP-4-dehydro-beta-L-rhamnose + NADPH + H+ (R02777, EC 1.1.1.133). Catalysed by dTDP-4-dehydrorhamnose reductase: G293_04195.

[Reaction sequence 2 (genes listed for only part of it)]
1) D-Ribulose 5-phosphate <=> D-Arabinose 5-phosphate. D-Arabinose 5-phosphate <=> D-Ribulose 5-phosphate (R01530, EC 5.3.1.13). Catalysed by arabinose-5-phosphate isomerase: G293_00765.
2) D-Arabinose 5-phosphate => 3-Deoxy-D-manno-octulosonate 8-phosphate. 3-Deoxy-D-manno-octulosonate 8-phosphate + Orthophosphate <=> Phosphoenolpyruvate + D-Arabinose 5-phosphate + H2O (R03254, EC 2.5.1.55). Catalysed by 2-dehydro-3-deoxyphosphooctonate aldolase (KDO 8-P synthase): G293_01455.
3) 3-Deoxy-D-manno-octulosonate 8-phosphate => 3-Deoxy-D-manno-octulosonate. Reaction R03350. No gene is listed for this step.
4) 3-Deoxy-D-manno-octulosonate => CMP-3-deoxy-D-manno-octulosonate. CTP + 3-Deoxy-D-manno-octulosonate <=> Diphosphate + CMP-3-deoxy-D-manno-octulosonate (R03351, EC 2.7.7.38). Catalysed by 3-deoxy-manno-octulosonate cytidylyltransferase (CMP-KDO synthetase): G293_02370.

[Further reactions]
* D-Glucose 1-phosphate <=> UDP-glucose. UTP + D-Glucose 1-phosphate <=> Diphosphate + UDP-glucose (R00289, EC 2.7.7.9). Catalysed by UTP--glucose-1-phosphate uridylyltransferase: G293_01670.
* N-Acetyl-alpha-D-glucosamine 1-phosphate => UDP-N-acetyl-alpha-D-glucosamine. UTP + N-Acetyl-alpha-D-glucosamine 1-phosphate <=> Diphosphate + UDP-N-acetyl-alpha-D-glucosamine (R00416, EC 2.7.7.23). Catalysed by bifunctional UDP-N-acetylglucosamine pyrophosphorylase / glucosamine-1-phosphate N-acetyltransferase: G293_05325.

The pathway described above: O-Antigen nucleotide sugar biosynthesis - Candidatus Liberibacter africanus
KEGG pathway lau00541
Class: Metabolism > Glycan biosynthesis and metabolism

[Modules complete in this genome]
* dTDP-L-Rha biosynthesis, Glc-1P => dTDP-L-Rha (M00793)
